Organism: Tripterygium wilfordii
Source: MapMan bin assignment (PLAZA 5.0)

Genes assigned to this bin (1):
- TWI23G0249

MapMan bin: RNA processing > RNA modification > tRNA methylation > TRM11-TRM112 tRNA guanosine-methyltransferase complex > component TRM11
Identifier: 16.5.7.5.1
Parent bin: RNA processing > RNA modification > tRNA methylation > TRM11-TRM112 tRNA guanosine-methyltransferase complex
